Pathway: Terpenoid backbone biosynthesis - Planococcus daihaiensis
KEGG pathway pdai00900
Organism: Planococcus daihaiensis (Prokaryotes > Bacteria > Bacilli > Planococcus)
Derived from the reference map by orthology, which does not show that the pathway is active here.
Only part of this genome's gene assignments is listed here.
Class: Metabolism > Metabolism of terpenoids and polyketides

Reactions:
2-C-Methyl-D-erythritol 2,4-cyclodiphosphate => 1-Hydroxy-2-methyl-2-butenyl 4-diphosphate. 2-C-Methyl-D-erythritol 2,4-cyclodiphosphate + 2 Reduced ferredoxin <=> 1-Hydroxy-2-methyl-2-butenyl 4-diphosphate + H2O + 2 Oxidized ferredoxin (R08689, EC 1.17.7.1). Catalysed by (E)-4-hydroxy-3-methylbut-2-enyl-diphosphate synthase: ispG (DHX103_15650).
2-C-Methyl-D-erythritol 2,4-cyclodiphosphate => 1-Hydroxy-2-methyl-2-butenyl 4-diphosphate. 1-Hydroxy-2-methyl-2-butenyl 4-diphosphate + H2O + Oxidized flavodoxin <=> 2-C-Methyl-D-erythritol 2,4-cyclodiphosphate + Reduced flavodoxin (R10859, EC 1.17.7.3). Catalysed by (E)-4-hydroxy-3-methylbut-2-enyl-diphosphate synthase: ispG.
